MapMan bin: Cell cycle organisation > cell cycle control > regulation > MuvB/DREAM regulatory complexes > component ALY
Species: Eucalyptus grandis
Database: MapMan bin assignment (PLAZA 5.0)
Identifier: 13.1.2.1.1
Parent bin: Cell cycle organisation > cell cycle control > regulation > MuvB/DREAM regulatory complexes

Genes assigned to this bin (1):
- Eucgr.C02776
